Carbohydrate-active enzymes of one genome, by CAZy family (locus or protein name [GenBank protein]).
Glycoside Hydrolases (GH) in 16 proteins; GlycosylTransferases (GT) in 33 proteins; Carbohydrate Esterases (CE) in 8 proteins; Carbohydrate-Binding Modules (CBM) in 15 proteins

GH3 (1): CLFO_11180 (YbbD) [ARE86787.1]
GH18 (2): CLFO_05540 (YdhD) [ARE86232.1]; CLFO_16960 (Chia1_2) [ARE87297.1]
GH23 (2): CLFO_17110 (Slt_2) [ARE87312.1]; CLFO_15340 (Slt_1) [ARE87147.1]
GH26 (1): CLFO_15890 (CelH) [ARE87201.1]
GH28 (1): CLFO_07670 (PgL) [ARE86445.1]
GH73 (1): CLFO_20970 (Cwlc_2) [ARE87697.1]
GH77 (1): CLFO_37120 (MalQ) [ARE89305.1]
GH105 (1): CLFO_07630 (YteR) [ARE86441.1]
GHnc (1): CLFO_30800 (Yaah_3) [ARE88674.1]
GT2 (11): CLFO_18670 [ARE87467.1]; CLFO_32120 [ARE88806.1]; CLFO_28380 (KfoC) [ARE88435.1]; CLFO_41700 (IcaA) [ARE89689.1]; CLFO_01490 (WbbL) [ARE85833.1]; CLFO_02910 (EpsE) [ARE85975.1]; CLFO_28370 [ARE88434.1]; CLFO_01460 (PgaC) [ARE85830.1]; CLFO_19910 (Gpgs_1) [ARE87591.1]; CLFO_18740 (EpsH) [ARE87474.1]; CLFO_01580 (CsbB) [ARE85842.1]
GT4 (7): CLFO_24700 [ARE88069.1]; CLFO_01450 (Tuah_2) [ARE85829.1]; CLFO_02300 (PglJ) [ARE85914.1]; CLFO_18630 (Tuah_3) [ARE87463.1]; CLFO_02260 (PglA) [ARE85910.1]; CLFO_18640 [ARE87464.1]; CLFO_02280 (KanF) [ARE85912.1]
GT4+GT2 (1): CLFO_01440 (Tuah_1) [ARE85828.1]
GT5 (1): CLFO_37030 (GlgA) [ARE89296.1]
GT26 (1): CLFO_36350 (TagA) [ARE89228.1]
GT28 (1): CLFO_23830 (MurG) [ARE87982.1]
GT35 (1): CLFO_37020 (GlgP) [ARE89295.1]
GT51 (1): CLFO_16230 (PbpF) [ARE87224.1]
GT84+GH189+GH94 (1): CLFO_05490 (ChbP) [ARE86227.1]
GT116 (1): CLFO_18750 (fragment) [ARE87475.1]
GT119 (4): CLFO_23840 (Ftsw_2) [ARE87983.1]; CLFO_08800 (MrdB) [ARE86556.1]; CLFO_01870 (Ftsw_1) [ARE85871.1]; CLFO_33400 (Ftsw_3) [ARE88934.1]
GTnc (2): CLFO_03020 (PseG) [ARE85986.1]; CLFO_22200 (Gpgs_2) [ARE87820.1]
CE4 (7): CLFO_17020 (Pgda_3) [ARE87303.1]; CLFO_33920 (Pgda_4) [ARE88986.1]; CLFO_05590 (Pgda_1) [ARE86237.1]; CLFO_22070 (PdaA) [ARE87807.1]; CLFO_09320 (Pgda_2) [ARE86608.1]; CLFO_23420 [ARE87942.1]; CLFO_34260 (Pgda_5) [ARE89020.1]
CBM32 (1): CLFO_30330 [ARE88627.1]
CBM34+GH13 (1): CLFO_37010 (ApU) [ARE89294.1]
CBM48+GH13 (1): CLFO_37060 (GlgB) [ARE89299.1]
CBM50 (5): CLFO_40930 [ARE89612.1]; CLFO_42680 (Mepm_3) [ARE89787.1]; CLFO_10080 (Sleb_2) [ARE86682.1]; CLFO_21110 [ARE87711.1]; CLFO_33850 [ARE88979.1]
CBM50+CBM50 (2): CLFO_31550 [ARE88749.1]; CLFO_28900 (Yaah_2) [ARE88487.1]
CBM50+CBM50+CBM50 (2): CLFO_19030 [ARE87503.1]; CLFO_39600 [ARE89482.1]
CBM50+CBM50+CBM50+CBM50 (1): CLFO_36260 (CwlS) [ARE89219.1]
CBM50+CBM50+CBM50+CE4 (1): CLFO_39380 (Pgda_6) [ARE89460.1]
CBM50+GH18 (1): CLFO_27610 (Yaah_1) [ARE88359.1]

The entry described above is Clostridium formicaceticum DSM 92.